One subsystem of EMBL GEMs Streptococcus ictaluri 707 05, a genome-scale metabolic model of Streptococcus ictaluri 707 05: 56 reactions and 57 genes.
The model file names no subsystems; reactions are grouped by the subsystem or pathway that their identifiers have in BiGG, VMH, KEGG or MetaCyc, so a group may be only a fragment of its pathway.

1. 3  AMP transport inout via proton symport
   3'-AMP [extracellular space] + H+ [extracellular space] <=> H+ [cytosol] + 3'-AMP [cytosol]

2. 3  CMP transport in via proton symport
   3'-cmp [extracellular space] + H+ [extracellular space] <=> H+ [cytosol] + 3'-cmp [cytosol]

3. Guanosine 3  phsophate transport inout via proton symport
   3'-GMP [extracellular space] + H+ [extracellular space] <=> H+ [cytosol] + 3'-GMP [cytosol]

4. 3  UMP transport in via proton symport
   3'-UMP [extracellular space] + H+ [extracellular space] <=> H+ [cytosol] + 3'-UMP [cytosol]

5. L-arabinose transport via proton symport
   L-Arabinose [extracellular space] + H+ [extracellular space] <=> L-Arabinose [cytosol] + H+ [cytosol]
   Genes: WP_008090472.1

6. Calcium efflux  via ABC system, EC 3.6.3, 3.6.3.8
   ATP [cytosol] + Calcium [cytosol] + H2O [cytosol] => ADP [cytosol] + H+ [cytosol] + Phosphate [cytosol] + Calcium [extracellular space]
   Genes: WP_008087456.1

7. Cadmium transport out via ABC system, EC 3.6.3.46
   ATP [cytosol] + Cadmium [cytosol] + H2O [cytosol] => ADP [cytosol] + H+ [cytosol] + Phosphate [cytosol] + Cadmium [extracellular space]
   Genes: WP_083835452.1

8. COAt
   CoA [extracellular space] <=> CoA [cytosol]

9. Copper export via ATPase, EC 3.6.3.4
   ATP [cytosol] + Cu2+ [cytosol] + H2O [cytosol] => ADP [cytosol] + H+ [cytosol] + Phosphate [cytosol] + Cu2+ [extracellular space]
   Genes: WP_008089793.1

10. Dodecanoate transport via proton symport
   Dodecanoate (n-C12:0) [periplasm] + H+ [periplasm] => Dodecanoate (n-C12:0) [cytosol] + H+ [cytosol]

11. Dihydroxyacetone transport via facilitated diffusion
   Dihydroxyacetone [extracellular space] <=> Dihydroxyacetone [cytosol]

12. Dipeptide transport via ABC system  cgly
   ATP [cytosol] + H2O [cytosol] + Cys-Gly [extracellular space] => ADP [cytosol] + Cys-Gly [cytosol] + H+ [cytosol] + Phosphate [cytosol]
   Genes: WP_008090077.1 and WP_008090116.1 and WP_008090184.1 and WP_008090345.1

13. Iron (II) transport via ABC system
   ATP [cytosol] + H2O [cytosol] + Fe2+ [extracellular space] => ADP [cytosol] + Fe2+ [cytosol] + H+ [cytosol] + Phosphate [cytosol]
   Genes: WP_008090468.1 or WP_008090781.1 or (WP_008090552.1 and WP_008090781.1)

14. Ferric iron uptake, plasma membrane
   Fe3+ [extracellular space] => Fe3+ [cytosol]

15. Formate transport in via proton symport
   Formate [extracellular space] + H+ [extracellular space] => Formate [cytosol] + H+ [cytosol]
   Genes: WP_008090690.1

16. D-glucuronate transport via proton symport, reversible
   D-Glucuronate [extracellular space] + H+ [extracellular space] <=> D-Glucuronate [cytosol] + H+ [cytosol]
   Genes: WP_008087377.1

17. L-glutamine transport via ABC system, EC 3.6.3.21
   ATP [cytosol] + H2O [cytosol] + L-Glutamine [extracellular space] => ADP [cytosol] + L-Glutamine [cytosol] + H+ [cytosol] + Phosphate [cytosol]
   Genes: WP_008088091.1 and WP_008088175.1 and WP_008088381.1 and WP_008088583.1

18. L-glutamate transport via ABC system, EC 3.6.3.21
   ATP [cytosol] + H2O [cytosol] + L-Glutamate [extracellular space] => ADP [cytosol] + L-Glutamate [cytosol] + H+ [cytosol] + Phosphate [cytosol]
   Genes: WP_008090433.1 and WP_008090828.1

19. Glycine betaine transport via ABC system
   ATP [cytosol] + H2O [cytosol] + Glycine betaine [extracellular space] => ADP [cytosol] + Glycine betaine [cytosol] + H+ [cytosol] + Phosphate [cytosol]
   Genes: WP_008087014.1 and WP_008087098.1

20. Glycine betaine transport via proton symport, reversible
   Glycine betaine [extracellular space] + H+ [extracellular space] <=> Glycine betaine [cytosol] + H+ [cytosol]

21. Glycerol transport via uniport (facilitated diffusion)
   Glycerol [extracellular space] => Glycerol [cytosol]
   Genes: WP_008088146.1

22. Hexadecanoate transport via proton symport
   H+ [periplasm] + Hexadecanoate (n-C16:0) [periplasm] => H+ [cytosol] + Hexadecanoate (n-C16:0) [cytosol]
   Genes: WP_008090238.1

23. L-histidine transport via ABC system, EC 3.6.3.21
   ATP [cytosol] + H2O [cytosol] + L-Histidine [extracellular space] => ADP [cytosol] + H+ [cytosol] + L-Histidine [cytosol] + Phosphate [cytosol]

24. L isoleucine reversible transport via proton symport
   H+ [extracellular space] + L-Isoleucine [extracellular space] <=> H+ [cytosol] + L-Isoleucine [cytosol]
   Genes: WP_008088306.1 or WP_008088612.1

25. Lactose transport via PEP:Pyr PTS
   Phosphoenolpyruvate [cytosol] + Lactose [extracellular space] => Pyruvate [cytosol] + Lactose-6-phosphate [cytosol]

26. L leucine reversible transport via proton symport
   H+ [extracellular space] + L-Leucine [extracellular space] <=> H+ [cytosol] + L-Leucine [cytosol]
   Genes: WP_008088306.1 or WP_008088612.1

27. Namalate symporter
   L-Malate [extracellular space] + Sodium [extracellular space] => L-Malate [cytosol] + Sodium [cytosol]
   Genes: WP_083835428.1

28. L-methionine transport via ABC system
   ATP [cytosol] + H2O [cytosol] + L-Methionine [extracellular space] => ADP [cytosol] + H+ [cytosol] + L-Methionine [cytosol] + Phosphate [cytosol]
   Genes: WP_008088163.1 and WP_008088521.1 and WP_008088580.1

29. Magnesium transport via ABC system, EC 3.6.3.2
   ATP [cytosol] + H2O [cytosol] + Magnesium [extracellular space] => ADP [cytosol] + H+ [cytosol] + Magnesium [cytosol] + Phosphate [cytosol]
   Genes: WP_008086989.1

30. Manganese transport via ABC system, EC 3.6.3.35
   ATP [cytosol] + H2O [cytosol] + Mn2+ [extracellular space] => ADP [cytosol] + H+ [cytosol] + Mn2+ [cytosol] + Phosphate [cytosol]
   Genes: WP_008088054.1 and WP_008088243.1 and WP_008088371.1

31. Sodium proton antiporter (H:NA is 2)
   Sodium [cytosol] + 2 H+ [extracellular space] => 2 H+ [cytosol] + Sodium [extracellular space]
   Genes: WP_008087184.1

32. Nitrate transport in via nitrite antiport
   Nitrite [cytosol] + Nitrate [extracellular space] => Nitrate [cytosol] + Nitrite [extracellular space]

33. O-antigen unit (O5) translocase
   H+ [periplasm] + Undecaprenyl diphosphate galactose-rhamnose-mannose-abequose-acetyl [cytosol] => H+ [cytosol] + Undecaprenyl diphosphate galactose-rhamnose-mannose-abequose-acetyl [periplasm]

34. O-antigen unit (O5) translocase
   Undecaprenyl diphosphate galactose-rhamnose-mannose-abequose-acetyl [periplasm] => Undecaprenyl diphosphate galactose-rhamnose-mannose-abequose-acetyl [extracellular space]

35. Octadecanoate transport via proton symport
   H+ [periplasm] + Octadecanoate (n-C18:0) [periplasm] => H+ [cytosol] + Octadecanoate (n-C18:0) [cytosol]

36. Octadecenoate transport via proton symport
   H+ [periplasm] + Octadecenoate (n-C18:1) [periplasm] => H+ [cytosol] + Octadecenoate (n-C18:1) [cytosol]

37. Pdima translocase
   Phthiocerol dimycocerosate A (Mtb) [cytosol] => Phthiocerol dimycocerosate A (Mtb) [extracellular space]

38. Phosphate transport via ABC system, EC 3.6.3.27
   ATP [cytosol] + H2O [cytosol] + Phosphate [extracellular space] => ADP [cytosol] + H+ [cytosol] + 2 Phosphate [cytosol]
   Genes: WP_008088161.1 or (WP_008088161.1 and WP_008088954.1 and WP_008089331.1 and WP_008089495.1 and WP_040832078.1)

39. Phosphate transport in/out via three Na+ symporter
   3 Sodium [extracellular space] + Phosphate [extracellular space] => 3 Sodium [cytosol] + Phosphate [cytosol]
   Genes: WP_040832399.1

40. L-proline transport via ABC system
   ATP [cytosol] + H2O [cytosol] + L-Proline [extracellular space] => ADP [cytosol] + H+ [cytosol] + Phosphate [cytosol] + L-Proline [cytosol]
   Genes: WP_008087014.1 and WP_008087098.1

41. Raffinose transport in via proton symport
   H+ [extracellular space] + Raffinose [extracellular space] => H+ [cytosol] + Raffinose [cytosol]

42. Riboflavin transport in via proton symport
   H+ [extracellular space] + Riboflavin [extracellular space] => H+ [cytosol] + Riboflavin [cytosol]
   Genes: WP_008088164.1

43. Sulfate transport in via proton symport
   H+ [extracellular space] + Sulfate [extracellular space] => H+ [cytosol] + Sulfate [cytosol]

44. Spermidine transport via ABC system, EC 3.6.3.31
   ATP [cytosol] + H2O [cytosol] + Spermidine [extracellular space] => ADP [cytosol] + H+ [cytosol] + Phosphate [cytosol] + Spermidine [cytosol]
   Genes: WP_008088892.1 and WP_008089064.1 and WP_008089503.1 and WP_008089559.1

45. Sulfur diffusion
   Sulfur [extracellular space] <=> Sulfur [cytosol]
   Genes: none (spontaneous)

46. Sucrose transport via PEP:Pyr PTS
   Phosphoenolpyruvate [cytosol] + Sucrose [extracellular space] => Pyruvate [cytosol] + Sucrose 6-phosphate [cytosol]
   Genes: WP_008087345.1

47. Trehalose transport via PEP:Pyr PTS, EC 2.7.1.69
   Phosphoenolpyruvate [cytosol] + Trehalose [extracellular space] => Pyruvate [cytosol] + Alpha,alpha'-Trehalose 6-phosphate [cytosol]

48. L tryptophan reversible transport via proton symport
   H+ [extracellular space] + L-Tryptophan [extracellular space] <=> H+ [cytosol] + L-Tryptophan [cytosol]

49. Tetradecanoate transport via proton symport
   H+ [periplasm] + Tetradecanoate (n-C14:0) [periplasm] => H+ [cytosol] + Tetradecanoate (n-C14:0) [cytosol]

50. Uracil transport in via proton symport
   H+ [extracellular space] + Uracil [extracellular space] => H+ [cytosol] + Uracil [cytosol]
   Genes: WP_008089462.1

51. L valine reversible transport via proton symport
   H+ [extracellular space] + L-Valine [extracellular space] <=> H+ [cytosol] + L-Valine [cytosol]
   Genes: WP_008088306.1 or WP_008088612.1

52. Zinc transport via ABC system, EC 3.6.3.5
   ATP [cytosol] + H2O [cytosol] + Zinc [extracellular space] => ADP [cytosol] + H+ [cytosol] + Phosphate [cytosol] + Zinc [cytosol]
   Genes: (WP_008088054.1 and WP_008088243.1 and WP_008088371.1) or (WP_008088674.1 and WP_008090439.1 and WP_040832315.1)

53. Cobalt transport via ABC system
   ATP [cytosol] + H2O [cytosol] + Co2+ [extracellular space] => ADP [cytosol] + Co2+ [cytosol] + H+ [cytosol] + Phosphate [cytosol]
   Genes: WP_008087568.1 and WP_008087596.1 and WP_008087612.1

54. Cobalt (Co+2) transport via diffusion (extracellular to cytoplasm)
   Co2+ [cytosol] <=> Co2+ [extracellular space]

55. D-ribose transport via ABC system, EC 3.6.3.17
   ATP [cytosol] + H2O [cytosol] + D-Ribose [extracellular space] => ADP [cytosol] + H+ [cytosol] + Phosphate [cytosol] + D-Ribose [cytosol]
   Genes: WP_008087819.1 and WP_008087918.1 and WP_008088015.1 and WP_008088017.1

56. D ribose transport out via ABC system
   ATP [cytosol] + H2O [cytosol] + D-Ribose [cytosol] => ADP [cytosol] + H+ [cytosol] + Phosphate [cytosol] + D-Ribose [extracellular space]
   Genes: WP_008087819.1 and WP_008087918.1 and WP_008088015.1 and WP_008088017.1

Genes: WP_008090472.1, WP_008087456.1, WP_083835452.1, WP_008087568.1, WP_008087596.1, WP_008087612.1, WP_008089793.1, WP_008090077.1, WP_008090116.1, WP_008090184.1, WP_008090345.1, WP_008090468.1, WP_008090781.1, WP_008090552.1, WP_008090690.1, WP_008087377.1, WP_008088091.1, WP_008088175.1, WP_008088381.1, WP_008088583.1, WP_008090433.1, WP_008090828.1, WP_008087014.1, WP_008087098.1, WP_008088146.1, WP_008090238.1, WP_008088306.1, WP_008088612.1, WP_083835428.1, WP_008088163.1, WP_008088521.1, WP_008088580.1, WP_008086989.1, WP_008088054.1, WP_008088243.1, WP_008088371.1, WP_008087184.1, WP_008088161.1, WP_008088954.1, WP_008089331.1, WP_008089495.1, WP_040832078.1, WP_040832399.1, WP_008087819.1, WP_008087918.1, WP_008088015.1, WP_008088017.1, WP_008088164.1, WP_008088892.1, WP_008089064.1, WP_008089503.1, WP_008089559.1, WP_008087345.1, WP_008089462.1, WP_008088674.1, WP_008090439.1, WP_040832315.1

Subsystem: Transport